Organism: Actinidia chinensis
Source: MapMan bin assignment (PLAZA 5.0)

Genes assigned to this bin (3):
- Actinidia26322
- Actinidia32002
- Actinidia38844

MapMan bin: Protein translocation > chloroplast > outer envelope insertion system > chaperone (AKR2)
Identifier: 23.1.1.1
Parent bin: Protein translocation > chloroplast > outer envelope insertion system
